Acarbose and validamycin biosynthesis - Bacteriovorax stolpii
KEGG pathway bsto00525
Organism: Bacteriovorax stolpii (Prokaryotes > Bacteria > Bdellovibrionota > Bacteriovorax)
Derived from the reference map by orthology, which does not show that the pathway is active here.
Class: Metabolism > Biosynthesis of other secondary metabolites

[Reactions]
* D-Glucose 1-phosphate => dTDP-glucose. dTTP + D-Glucose 1-phosphate <=> Diphosphate + dTDP-glucose (R02328, EC 2.7.7.24). Catalysed by glucose-1-phosphate thymidylyltransferase: rfbA (C0V70_01580).
* dTDP-glucose => dTDP-4-oxo-6-deoxy-D-glucose. dTDP-glucose <=> dTDP-4-oxo-6-deoxy-D-glucose + H2O (R06513, EC 4.2.1.46). Catalysed by dTDP-glucose 4,6-dehydratase: rfbB (C0V70_01575), C0V70_11555.
